EML4 and NUDC in mitotic spindle formation

Organism: Bos taurus
Source: Reactome R-BTA-9648025; GO: mitotic spindle organization (GO:0007052)

Inferred computationally, by protein orthology, from the curated human pathway; names of forms and residue numbers follow that pathway's proteins.

Parent pathway: Mitotic Prometaphase

PMID: 31409757, 17625570, 17196341, 25789526, 25740311, 16890222

Steps in order:

1. EML4 trimerizes
3 A0A3Q1MVG1 → EML4 homotrimer
Compartment: cytosol
Where:
  EML4 homotrimer = complex of 3 A0A3Q1MVG1
PMID: 25740311
Followed by: step 4, step 2

2. NEK6 and NEK7 phosphorylate EML4
EML4 homotrimer + 6 ATP → p-S,T-EML4 homotrimer + 6 ADP
Compartment: cytosol
Catalyst: p-3S,2T-NEK9: p-S206-NEK6/ p-S195-NEK7, protein serine/threonine kinase activity (active unit: p-S206-NEK6/p-S195-NEK7) (EC 2.7.11.-)
Where:
  p-S,T-EML4 homotrimer = complex of 3 p-S,T-EML4 homologue A0A3Q1MVG1
  p-S,T-EML4 homologue A0A3Q1MVG1: with O-phospho-L-serine, O-phospho-L-threonine
  p-3S,2T-NEK9: p-S206-NEK6/ p-S195-NEK7 = complex of p-3S,2T-NEK9, p-S206-NEK6/p-S195-NEK7
  p-3S,2T-NEK9 = complex of 2 phospho-NEK9 {O-phospho-L-serine at 29, O-phospho-L-threonine at 210, O-phospho-L-threonine at 333, O-phospho-L-serine at 750, O-phospho-L-serine at 869}
  p-S206-NEK6/p-S195-NEK7 = any of p-S206-NEK6, p-S195-NEK7
  p-S206-NEK6: with O-phospho-L-serine at 206
  p-S195-NEK7: with O-phospho-L-serine at 195
PMID: 31409757, 16890222
Follows, from another pathway: NEK9 phosphorylates NEK6/NEK7 (in Activation of NIMA Kinases NEK9, NEK6, NEK7)

3. PLK1 phosphorylates NUDC
2 ATP [cytosol] + NUDC [nucleoplasm] → phospho-NUDC [cytosol] + 2 ADP [cytosol]
Catalyst: p-T210-PLK1 [cytosol], protein serine/threonine kinase activity (EC 2.7.11.-)
Where:
  phospho-NUDC: with O-phospho-L-serine at 274, O-phospho-L-serine at 326
  p-T210-PLK1: with O-phospho-L-threonine at 210
PMID: 24069238, 12852857, 12679384
Follows, from another pathway: PLK1 phosphorylates BORA (in Regulation of PLK1 Activity at G2/M Transition)
Followed by: step 4

4. EML4 recruits NUDC to mitotic spindle
phospho-NUDC [cytosol] + EML4 homotrimer [cytosol] + Microtubule-bound kinetochore [cytosol] → p-S274,S326-NUDC:EML4 homotrimer:Microtubule-bound kinetochore [spindle]
Where:
  Microtubule-bound kinetochore = complex of 15 Microtubule, Kinetochore
  Microtubule = complex of 13 Microtubule protofilament
  Kinetochore = complex of CCAN network, PAFAH1B1, RANGAP1, KMN network, MAD1L1, CKAP5, CLASP2, PPP1CC, SPDL1, PLK1, CENPE, AHCTF1, B9D2, G5E613, ERCC6L, MAPRE1, Nup107-160 complex, TAOK1, NDE1, SGO1, PP2A, CLASP1, Mitotic checkpoint complex, NDEL1, Chromosome passenger complex, F1MUQ7, Ghost homologue of KIF2A, CDC20, CLIP1, BUB1, INCENP, RZZ complex, Ghost homologue of KIF2C, SKA1, RPS27, Ghost homologue of KIF18A, XPO1, RCC2, RANBP2, NUDC, KIF2B, SGO2, Dynein complex, CENPF
  CCAN network = complex of CENPL, LOC101906134, G3MXW4, CENPM, CENPC, CENP-(H,I, K) complex, CENPS, CENP-O complex
  CENP-(H,I, K) complex = complex of CENPI, CENPK, CENPH
  CENP-O complex = complex of CENPQ, F1MTW3, CENPP, CENPO, Homologues of ITGB3BP
  Homologues of ITGB3BP = any of A0A3Q1M6A8, A0A3Q1NKE0
  KMN network = complex of Mis12 complex, NDC80 complex, KNL1:ZWINT
  Mis12 complex = complex of DSN1, NSL1, PMF1, MIS12
  NDC80 complex = complex of SPC24, NUF2, SPC25, NDC80
  KNL1:ZWINT = complex of KNL1, F1N7G9
  Nup107-160 complex = complex of NUP43, NUP107, NUP98-5, SEC13, SEH1L-1, NUP85, NUP133, NUP160, NUP37
  PP2A = complex of PP2A regulatory subunit B56, PP2A-subunit A, PP2A-catalytic subunit C
  PP2A regulatory subunit B56 = any of PPP2R5A, PPP2R5B, PPP2R5D, PPP2R5C, PPP2R5E
  PP2A-subunit A = any of PPP2R1A, PPP2R1B
  PP2A-catalytic subunit C = any of PPP2CA, PPP2CB
  Mitotic checkpoint complex = complex of BUB1B, CDC20, BUB3, LOC780876
  Chromosome passenger complex = complex of CDCA8, BIRC5, AURKB, INCENP
  RZZ complex = complex of ZW10, ZWILCH, KNTC1
  Dynein complex = complex of 2 DLIs, 2 DLCs, 2 DYNC1I1, DHC dimer
  DLIs = any of DYNC1LI2, DYNC1LI1
  DLCs = any of DYNLL1, DYNLL2
  DHC dimer = complex of 2 DYNC1H1
  p-S274,S326-NUDC:EML4 homotrimer:Microtubule-bound kinetochore = complex of EML4 homotrimer, Microtubule-bound kinetochore, phospho-NUDC
PMID: 31409757, 25789526

Genes (95): A0A3Q1M6A8, A0A3Q1MVG1, A0A3Q1NKE0, AHCTF1, AURKB, B9D2, BIRC5, BUB1, BUB1B, BUB3, CDC20, CDCA8, CENPC, CENPE, CENPF, CENPH, CENPI, CENPK, CENPL, CENPM, CENPO, CENPP, CENPQ, CENPS, CKAP5, CLASP1, CLASP2, CLIP1, DSN1, DYNC1H1, DYNC1I1, DYNC1LI1, DYNC1LI2, DYNLL1, DYNLL2, ERCC6L, F1MTW3, F1MUQ7, F1N7G9, G3MXW4, G5E613, INCENP, KIF2B, KNL1, KNTC1, LOC101906134, LOC780876, MAD1L1, MAPRE1, MIS12, NDC80, NDE1, NDEL1, NEK6, NEK7, NEK9, NSL1, NUDC, NUF2, NUP107, NUP133, NUP160, NUP37, NUP43, NUP85, NUP98, PAFAH1B1, PLK1, PMF1, PPP1CC, PPP2CA, PPP2CB, PPP2R1A, PPP2R1B, PPP2R5A, PPP2R5B, PPP2R5C, PPP2R5D, PPP2R5E, RANBP2, RANGAP1, RCC2, RPS27, SEC13, SEH1L, SGO1, SGO2, SKA1, SPC24, SPC25, SPDL1, TAOK1, XPO1, ZW10, ZWILCH